Peptidoglycan biosynthesis - Candidatus Fukatsuia symbiotica
KEGG pathway fsm00550
Organism: Candidatus Fukatsuia symbiotica (Prokaryotes > Bacteria > Enterobacteria > Fukatsuia)
Derived from the reference map by orthology, which does not show that the pathway is active here.
Class: Metabolism > Glycan biosynthesis and metabolism

[Reactions]
UDP-N-acetyl-alpha-D-glucosamine => UDP-N-acetyl-3-(1-carboxyvinyl)-D-glucosamine. Phosphoenolpyruvate + UDP-N-acetyl-alpha-D-glucosamine <=> UDP-N-acetyl-3-(1-carboxyvinyl)-D-glucosamine + Orthophosphate (R00660, EC 2.5.1.7). Catalysed by UDP-N-acetylglucosamine 1-carboxyvinyltransferase: murA (CCS41_12145).
UDP-N-acetyl-3-(1-carboxyvinyl)-D-glucosamine => UDP-N-acetylmuramate. UDP-N-acetylmuramate + NAD+ <=> UDP-N-acetyl-3-(1-carboxyvinyl)-D-glucosamine + NADH + H+ (R03191, EC 1.3.1.98). Catalysed by UDP-N-acetylmuramate dehydrogenase: CCS41_10750.
UDP-N-acetylmuramate => UDP-N-acetylmuramoyl-L-alanine. ATP + UDP-N-acetylmuramate + L-Alanine <=> ADP + Orthophosphate + UDP-N-acetylmuramoyl-L-alanine (R03193, EC 6.3.2.8). Catalysed by UDP-N-acetylmuramate--alanine ligase: CCS41_09455.
UDP-N-acetylmuramoyl-L-alanine => UDP-N-acetylmuramoyl-L-alanyl-D-glutamate. ATP + UDP-N-acetylmuramoyl-L-alanine + D-Glutamate <=> ADP + Orthophosphate + UDP-N-acetylmuramoyl-L-alanyl-D-glutamate (R02783, EC 6.3.2.9). Catalysed by UDP-N-acetylmuramoylalanine--D-glutamate ligase: murD (CCS41_09470).
UDPMurNAc(oyl-L-Ala-D-gamma-Glu-L-Lys-D-Ala-D-Ala) + di-trans,poly-cis-Undecaprenyl phosphate => MurAc(oyl-L-Ala-D-gamma-Glu-L-Lys-D-Ala-D-Ala)-diphospho-undecaprenol. UDPMurNAc(oyl-L-Ala-D-gamma-Glu-L-Lys-D-Ala-D-Ala) + di-trans,poly-cis-Undecaprenyl phosphate <=> UMP + MurAc(oyl-L-Ala-D-gamma-Glu-L-Lys-D-Ala-D-Ala)-diphospho-undecaprenol (R05629, EC 2.7.8.13). Catalysed by phospho-N-acetylmuramoyl-pentapeptide-transferase: CCS41_09475.
MurAc(oyl-L-Ala-D-gamma-Glu-L-Lys-D-Ala-D-Ala)-diphospho-undecaprenol => Undecaprenyl-diphospho-N-acetylmuramoyl-(N-acetylglucosamine)-L-alanyl-gamma-D-glutamyl-L-lysyl-D-alanyl-D-alanine. MurAc(oyl-L-Ala-D-gamma-Glu-L-Lys-D-Ala-D-Ala)-diphospho-undecaprenol + UDP-N-acetyl-alpha-D-glucosamine <=> Undecaprenyl-diphospho-N-acetylmuramoyl-(N-acetylglucosamine)-L-alanyl-gamma-D-glutamyl-L-lysyl-D-alanyl-D-alanine + UDP (R05662, EC 2.4.1.227). Catalysed by UDP-N-acetylglucosamine--N-acetylmuramyl-(pentapeptide) pyrophosphoryl-undecaprenol N-acetylglucosamine transferase: murG (CCS41_09460).
UDP-N-acetylmuramoyl-L-alanyl-D-glutamate => UDP-N-acetylmuramoyl-L-alanyl-gamma-D-glutamyl-meso-2,6-diaminopimelate. ATP + UDP-N-acetylmuramoyl-L-alanyl-D-glutamate + meso-2,6-Diaminoheptanedioate <=> ADP + Orthophosphate + UDP-N-acetylmuramoyl-L-alanyl-gamma-D-glutamyl-meso-2,6-diaminopimelate (R02788, EC 6.3.2.13). Catalysed by UDP-N-acetylmuramoyl-L-alanyl-D-glutamate--2,6-diaminopimelate ligase: CCS41_09485.
UDP-N-acetylmuramoyl-L-alanyl-D-glutamyl-6-carboxy-L-lysyl-D-alanyl-D-alanine + di-trans,poly-cis-Undecaprenyl phosphate => Undecaprenyl-diphospho-N-acetylmuramoyl-L-alanyl-D-glutamyl-meso-2,6-diaminopimeloyl-D-alanyl-D-alanine. UDP-N-acetylmuramoyl-L-alanyl-D-glutamyl-6-carboxy-L-lysyl-D-alanyl-D-alanine + di-trans,poly-cis-Undecaprenyl phosphate <=> UMP + Undecaprenyl-diphospho-N-acetylmuramoyl-L-alanyl-D-glutamyl-meso-2,6-diaminopimeloyl-D-alanyl-D-alanine (R05630, EC 2.7.8.13). Catalysed by phospho-N-acetylmuramoyl-pentapeptide-transferase: CCS41_09475.
Undecaprenyl-diphospho-N-acetylmuramoyl-L-alanyl-D-glutamyl-meso-2,6-diaminopimeloyl-D-alanyl-D-alanine => Undecaprenyl-diphospho-N-acetylmuramoyl-(N-acetylglucosamine)-L-alanyl-D-glutamyl-meso-2,6-diaminopimeloyl-D-alanyl-D-alanine. Undecaprenyl-diphospho-N-acetylmuramoyl-L-alanyl-D-glutamyl-meso-2,6-diaminopimeloyl-D-alanyl-D-alanine + UDP-N-acetyl-alpha-D-glucosamine <=> Undecaprenyl-diphospho-N-acetylmuramoyl-(N-acetylglucosamine)-L-alanyl-D-glutamyl-meso-2,6-diaminopimeloyl-D-alanyl-D-alanine + UDP (R05032, EC 2.4.1.227). Catalysed by UDP-N-acetylglucosamine--N-acetylmuramyl-(pentapeptide) pyrophosphoryl-undecaprenol N-acetylglucosamine transferase: murG.
UDP-N-acetyl-3-(1-carboxyvinyl)-D-glucosamine => UDP-N-acetylmuramate. UDP-N-acetylmuramate + NADP+ <=> UDP-N-acetyl-3-(1-carboxyvinyl)-D-glucosamine + NADPH + H+ (R03192, EC 1.3.1.98). Catalysed by UDP-N-acetylmuramate dehydrogenase: CCS41_10750.
D-Alanine <=> D-Alanyl-D-alanine. ATP + 2 D-Alanine <=> ADP + Orthophosphate + D-Alanyl-D-alanine (R01150, EC 6.3.2.4). Catalysed by D-alanine-D-alanine ligase: ddl (CCS41_09450).
trans,trans-Farnesyl diphosphate => di-trans,poly-cis-Undecaprenyl diphosphate. trans,trans-Farnesyl diphosphate + 8 Isopentenyl diphosphate <=> di-trans,poly-cis-Undecaprenyl diphosphate + 8 Diphosphate (R06447, EC 2.5.1.31). Catalysed by undecaprenyl diphosphate synthase: CCS41_12075.
di-trans,poly-cis-Undecaprenyl diphosphate => di-trans,poly-cis-Undecaprenyl phosphate. di-trans,poly-cis-Undecaprenyl diphosphate + H2O <=> di-trans,poly-cis-Undecaprenyl phosphate + Orthophosphate (R05627, EC 3.6.1.27). Catalysed by undecaprenyl-diphosphatase: CCS41_01440.

[Other genes on the map]
mrcB (CCS41_00275): penicillin-binding protein 1B [K05365; EC 2.4.99.28, 3.4.16.4]
CCS41_08135: penicillin-binding protein 2 [K05515; EC 3.4.16.4]
CCS41_09490: peptidoglycan glycosyltransferase FtsI [K03587; EC 3.4.16.4]
CCS41_08125: serine-type D-Ala-D-Ala carboxypeptidase [K07258; EC 3.4.16.4]
dacB (CCS41_09585): D-alanyl-D-alanine carboxypeptidase/D-alanyl-D-alanine-endopeptidase [K07259; EC 3.4.16.4, 3.4.21.-]
CCS41_03845: serine-type D-Ala-D-Ala carboxypeptidase [K07259; EC 3.4.16.4, 3.4.21.-]
